Organism: Amorphotheca resinae ATCC 22711. Proteins placed by automatic annotation (unreviewed entries).

Other members. Genes: M430DRAFT_126262 (A0A2T3AVC0)

Pathway: ergosterol biosynthesis (steroid metabolism) in Amorphotheca resinae ATCC 22711.
